Upstream protein: Fgr
Organism: Rattus norvegicus (translated from human by orthology)
Modification: phosphorylation
Evidence: text mining, prediction, high-throughput screens or automatic expansion of pathway diagrams; not curated as such by hand; the effect may be indirect
Protein name: Tyrosine-protein kinase Fgr

Proteins and sites reported downstream:
1. Cbl: Tyr673 [PhosphoNetworks]
2. D3ZGM3: Tyr393 [NCI-PID; PMID 11847100, 16076903, 16787943]
3. Egfr: Tyr1017 [NCI-PID; PMID 11160627]; Tyr1068 [NCI-PID; PMID 11160627]; Tyr1091 [NCI-PID; PMID 11160627]; Tyr1109 [NCI-PID; PMID 11160627]; Tyr1171 [NCI-PID; PMID 11160627]; Tyr1196 [NCI-PID; PMID 11160627]
4. Mapk14: Thr180 [Reactome]; Tyr182 [Reactome]
5. Prkcd: Tyr311 [NCI-PID; PMID 10319993]
6. Snca: Ser129 [NCI-PID; PMID 11078745, 12096713]
7. Stat3: Tyr705 [NCI-PID; PMID 10815799, 11404481, 9344858, 9484840]